One subsystem of Photobacterium_phosphoreum_MAG_03_testmultiplegenomes (TheMEMOLab/SalmonMicrobialGenomeAtlas_SMGA), a genome-scale metabolic model of Photobacterium phosphoreum: 6 reactions and 9 genes.

1. (S)-3-Hydroxybutanoyl-coa[c] 3-epimerase
   (S)-3-hydroxybutanoyl-CoA(4-) <=> (R)-3-hydroxybutanoyl-CoA(4-)  (cytosol)
   Genes: Photobacterium_phosphoreum_MAG_03__testmultiplegenomes.RAST.CDS.257 or Photobacterium_phosphoreum_MAG_03__testmultiplegenomes.RAST.CDS.1864 or Photobacterium_phosphoreum_MAG_03__testmultiplegenomes.RAST.CDS.359 or Photobacterium_phosphoreum_MAG_03__testmultiplegenomes.RAST.CDS.3330

2. acetolactate decarboxylase, EC 4.1.1.5
   (S)-2-Acetolactate + proton => (R)-Acetoin + Carbon dioxide  (cytosol)
   Genes: Photobacterium_phosphoreum_MAG_03__testmultiplegenomes.RAST.CDS.4202

3. glutaryl-CoA dehydrogenase
   Flavin adenine dinucleotide oxidized + glutaryl-CoA(5-) + proton => crotonoyl-CoA(4-) + Carbon dioxide + Flavin adenine dinucleotide reduced  (cytosol)
   Genes: Photobacterium_phosphoreum_MAG_03__testmultiplegenomes.RAST.CDS.3589

4. acyl-CoA dehydrogenase (butanoyl-CoA), EC 1.3.1.44, 1.3.1.9, 1.3.99.2
   crotonoyl-CoA(4-) + proton + Nicotinamide adenine dinucleotide - reduced <=> Butanoyl-CoA + Nicotinamide adenine dinucleotide  (cytosol)
   Genes: Photobacterium_phosphoreum_MAG_03__testmultiplegenomes.RAST.CDS.3590

5. acyl-CoA dehydrogenase (butanoyl-CoA)
   Butanoyl-CoA + Flavin adenine dinucleotide oxidized => crotonoyl-CoA(4-) + Flavin adenine dinucleotide reduced  (cytosol)
   Genes: Photobacterium_phosphoreum_MAG_03__testmultiplegenomes.RAST.CDS.3589

6. succinate-semialdehyde dehydrogenase (NADP), reversible
   Water + Nicotinamide adenine dinucleotide phosphate + Succinic semialdehyde <=> 2 proton + Nicotinamide adenine dinucleotide phosphate - reduced + Succinate  (cytosol)
   Genes: Photobacterium_phosphoreum_MAG_03__testmultiplegenomes.RAST.CDS.2002 or Photobacterium_phosphoreum_MAG_03__testmultiplegenomes.RAST.CDS.354

Genes: Photobacterium_phosphoreum_MAG_03__testmultiplegenomes.RAST.CDS.257, Photobacterium_phosphoreum_MAG_03__testmultiplegenomes.RAST.CDS.1864, Photobacterium_phosphoreum_MAG_03__testmultiplegenomes.RAST.CDS.359, Photobacterium_phosphoreum_MAG_03__testmultiplegenomes.RAST.CDS.3330, Photobacterium_phosphoreum_MAG_03__testmultiplegenomes.RAST.CDS.4202, Photobacterium_phosphoreum_MAG_03__testmultiplegenomes.RAST.CDS.3590, Photobacterium_phosphoreum_MAG_03__testmultiplegenomes.RAST.CDS.3589, Photobacterium_phosphoreum_MAG_03__testmultiplegenomes.RAST.CDS.2002, Photobacterium_phosphoreum_MAG_03__testmultiplegenomes.RAST.CDS.354

Subsystem: Butanoate metabolism